(S)-3-hydroxy-3-methylglutaryl-CoA degradation in Chlamydomonas incerta

Class: Metabolic intermediate metabolism. Proteins placed by automatic annotation (unreviewed entries).

Sub-pathway: acetoacetate from (S)-3-hydroxy-3-methylglutaryl-CoA
Step 1 of 1: hydroxymethylglutaryl-CoA lyase (EC 4.1.3.4). Genes: HXX76_012091 (A0A835VWJ8)
  (3S)-3-hydroxy-3-methylglutaryl-CoA = acetoacetate + acetyl-CoA [RHEA:24404]
